Pathway: Fructose and mannose metabolism - Castellaniella ginsengisoli
KEGG pathway cgin00051
Organism: Castellaniella ginsengisoli (Prokaryotes > Bacteria > Betaproteobacteria > Castellaniella)
Derived from the reference map by orthology, which does not show that the pathway is active here.
Class: Metabolism > Carbohydrate metabolism

Reactions:
* D-Mannose 6-phosphate <=> D-Mannose 1-phosphate (R01818, EC 5.4.2.8). Catalysed by phosphomannomutase / phosphoglucomutase: ABRZ00_07860.
* D-Fructose 1,6-bisphosphate => D-Fructose 6-phosphate. D-Fructose 1,6-bisphosphate + H2O <=> D-Fructose 6-phosphate + Orthophosphate (R00762, EC 3.1.3.11). Catalysed by fructose-1,6-bisphosphatase I: ABRZ00_10370.
* D-Fructose 1,6-bisphosphate <=> D-Glyceraldehyde 3-phosphate. D-Fructose 1,6-bisphosphate <=> Glycerone phosphate + D-Glyceraldehyde 3-phosphate (R01068, EC 4.1.2.13). Catalysed by fructose-bisphosphate aldolase, class II: fba (ABRZ00_08850).
* D-Glyceraldehyde 3-phosphate <=> Glycerone phosphate (R01015, EC 5.3.1.1). Catalysed by triosephosphate isomerase (TIM): tpiA (ABRZ00_09340).
* D-Fructose 1-phosphate <=> Glycerone phosphate + D-Glyceraldehyde (R02568, EC 4.1.2.13). Catalysed by fructose-bisphosphate aldolase, class II: fba.
* D-Mannose => D-Mannose 6-phosphate. Protein N(pi)-phospho-L-histidine + D-Mannose <=> Protein histidine + D-Mannose 6-phosphate (R02630, EC 2.7.1.191). Catalysed by mannose PTS system EIIA component: ABRZ00_13345.
